N-acetylneuraminate degradation in Chitinivibrio alkaliphilus ACht1

Class: Amino-sugar metabolism. Proteins placed by automatic annotation (unreviewed entries).

Sub-pathway: D-fructose 6-phosphate from N-acetylneuraminate
Step 5 of 5: glucosamine-6-phosphate deaminase (EC 3.5.99.6). Genes: nagB (CALK_1499, U7DB45)
  alpha-D-glucosamine 6-phosphate + H2O = beta-D-fructose 6-phosphate + NH4(+) [RHEA:12172]
